Lipid metabolism > fatty acid biosynthesis > citrate shuttle
Brachypodium distachyon, MapMan bin assignment (PLAZA 5.0)

Identifier: 5.1.1
Parent bin: Lipid metabolism > fatty acid biosynthesis
Child terms with annotated genes: Lipid metabolism > fatty acid biosynthesis > citrate shuttle > mitochondrial dicarboxylate transporter (2); Lipid metabolism > fatty acid biosynthesis > citrate shuttle > ATP-dependent citrate lyase heterodimer (3); Lipid metabolism > fatty acid biosynthesis > citrate shuttle > cytosolic NAD-dependent malate dehydrogenase (2); Lipid metabolism > fatty acid biosynthesis > citrate shuttle > cytosolic NADP-dependent malic enzyme (5); Lipid metabolism > fatty acid biosynthesis > citrate shuttle > MPC pyruvate carrier complex (4)

Lipid metabolism > fatty acid biosynthesis > citrate shuttle > mitochondrial dicarboxylate transporter (2):
LOC100821499, LOC100826429

Lipid metabolism > fatty acid biosynthesis > citrate shuttle > ATP-dependent citrate lyase heterodimer (3):
- LOC100829187 (ATP-citrate synthase beta chain protein 1)
- LOC100839155 (ATP-citrate synthase alpha chain protein 3)
- LOC100845535 (ATP-citrate synthase alpha chain protein 2)

Lipid metabolism > fatty acid biosynthesis > citrate shuttle > cytosolic NAD-dependent malate dehydrogenase (2):
LOC100822821, LOC100841049

Lipid metabolism > fatty acid biosynthesis > citrate shuttle > cytosolic NADP-dependent malic enzyme (5):
Bradi2g49532 Bradi2g49542 LOC100833074 LOC100830323 LOC100832025

Lipid metabolism > fatty acid biosynthesis > citrate shuttle > MPC pyruvate carrier complex (4):
- Bradi3g35733
- LOC100822617 (mitochondrial pyruvate carrier 4)
- LOC100838052 (mitochondrial pyruvate carrier 4)
- LOC100839425 (mitochondrial pyruvate carrier 1)
